Propanoate degradation in Pectobacterium atrosepticum SCRI1043

Class: Organic acid metabolism. Proteins placed by automatic annotation (unreviewed entries).

Member: aconitate hydratase (EC 4.2.1.3); 2-methylisocitrate dehydratase (EC 4.2.1.99). Genes: acnB (ECA3778, Q6D0M0)
  citrate = D-threo-isocitrate [RHEA:10336]
  (2S,3R)-3-hydroxybutane-1,2,3-tricarboxylate = 2-methyl-cis-aconitate + H2O [RHEA:17941]
